Acetyl-CoA biosynthesis in Shewanella fodinae

Class: Metabolic intermediate biosynthesis. Proteins placed by automatic annotation (unreviewed entries).

Sub-pathway: acetyl-CoA from acetate
Step 1 of 2: acetate kinase (EC 2.7.2.1). Genes: ackA (EDC91_102177, A0A4R2FHD9)
  acetate + ATP = acetyl phosphate + ADP [RHEA:11352]
Step 2 of 2: phosphate acetyltransferase (EC 2.3.1.8). Genes: EDC91_102178 (A0A4R2FGM0)
  acetyl-CoA + phosphate = acetyl phosphate + CoA [RHEA:19521]
